Organism: Glycocaulis alkaliphilus. Proteins placed by automatic annotation (unreviewed entries).

Member: glycine hydroxymethyltransferase (EC 2.1.2.1); D-alanine 2-hydroxymethyltransferase (EC 2.1.2.7). Genes: glyA (X907_1668, A0A3T0EA58)
  (6R)-5,10-methylene-5,6,7,8-tetrahydrofolate + glycine + H2O = (6S)-5,6,7,8-tetrahydrofolate + L-serine [RHEA:15481]
  (6R)-5,10-methylene-5,6,7,8-tetrahydrofolate + D-alanine + H2O = 2-methylserine + (6S)-5,6,7,8-tetrahydrofolate [RHEA:10064]
Member: methylenetetrahydrofolate reductase (NADH) (EC 1.5.1.54); methylenetetrahydrofolate reductase [NAD(P)H] (EC 1.5.1.20). Genes: X907_0524 (A0A3T0E6P3), X907_0595 (A0A3T0E6W4)
  (6S)-5-methyl-5,6,7,8-tetrahydrofolate + NAD(+) = (6R)-5,10-methylene-5,6,7,8-tetrahydrofolate + NADH + H(+) [RHEA:19821]
Member: methenyltetrahydrofolate cyclohydrolase (EC 3.5.4.9); methylenetetrahydrofolate dehydrogenase (NADP(+)) (EC 1.5.1.5). Genes: folD (X907_2873, A0A3T0EDL8)
  (6R)-5,10-methenyltetrahydrofolate + H2O = (6R)-10-formyltetrahydrofolate + H(+) [RHEA:23700]
  (6R)-5,10-methylene-5,6,7,8-tetrahydrofolate + NADP(+) = (6R)-5,10-methenyltetrahydrofolate + NADPH [RHEA:22812]

Pathway: tetrahydrofolate interconversion (one-carbon metabolism) in Glycocaulis alkaliphilus.
